Ethylbenzene degradation - Ralstonia mannitolilytica
KEGG pathway rmn00642
Organism: Ralstonia mannitolilytica (Prokaryotes > Bacteria > Betaproteobacteria > Ralstonia)
Derived from the reference map by orthology, which does not show that the pathway is active here.
Only part of this genome's gene assignments is listed here.
Class: Metabolism > Xenobiotics biodegradation and metabolism

[Reactions]
- Ethylbenzene => Styrene. Ethylbenzene <=> Styrene + 2 H+ (R05424, EC 1.14.12.12). Catalysed by naphthalene 1,2-dioxygenase ferredoxin component: TK49_07940; naphthalene 1,2-dioxygenase subunit alpha: TK49_07945; naphthalene 1,2-dioxygenase subunit beta: TK49_07955; naphthalene 1,2-dioxygenase ferredoxin reductase component: TK49_07925.
- Ethylbenzene => (S)-1-Phenylethanol. Ethylbenzene + Oxygen + NADH + H+ <=> (S)-1-Phenylethanol + NAD+ + H2O (R05425, EC 1.14.12.12). Catalysed by naphthalene 1,2-dioxygenase ferredoxin component: TK49_07940; naphthalene 1,2-dioxygenase subunit alpha: TK49_07945; naphthalene 1,2-dioxygenase subunit beta: TK49_07955; naphthalene 1,2-dioxygenase ferredoxin reductase component: TK49_07925.
- Acetophenone => 2-Hydroxyacetophenone. 2 Acetophenone + Oxygen <=> 2 2-Hydroxyacetophenone (R05427, EC 1.14.12.12). Catalysed by naphthalene 1,2-dioxygenase ferredoxin component: TK49_07940; naphthalene 1,2-dioxygenase subunit alpha: TK49_07945; naphthalene 1,2-dioxygenase subunit beta: TK49_07955; naphthalene 1,2-dioxygenase ferredoxin reductase component: TK49_07925.
- Benzoylacetyl-CoA => Acetyl-CoA + Benzoyl-CoA. Benzoylacetyl-CoA + CoA <=> Benzoyl-CoA + Acetyl-CoA (R05506, EC 2.3.1.16). Catalysed by acetyl-CoA acyltransferase: TK49_05445, TK49_11425.
- (S)-1-Phenylethanol => Acetophenone. (S)-1-Phenylethanol + Oxygen + NADH + H+ <=> Acetophenone + NAD+ + 2 H2O (R05426, EC 1.14.12.12). Catalysed by naphthalene 1,2-dioxygenase ferredoxin component: TK49_07940; naphthalene 1,2-dioxygenase subunit alpha: TK49_07945; naphthalene 1,2-dioxygenase subunit beta: TK49_07955; naphthalene 1,2-dioxygenase ferredoxin reductase component: TK49_07925.
